L-methionine biosynthesis via salvage pathway in Dorcoceras hygrometricum

Class: Amino-acid biosynthesis. Proteins placed by automatic annotation (unreviewed entries).

Sub-pathway: L-methionine from S-methyl-5-thio-alpha-D-ribose 1-phosphate
Step 3 of 6: acireductone synthase (EC 3.1.3.77); methylthioribulose 1-phosphate dehydratase (EC 4.2.1.109). Genes: F511_04664 (A0A2Z7AZ89)
  5-methylsulfanyl-2,3-dioxopentyl phosphate + H2O = 1,2-dihydroxy-5-(methylsulfanyl)pent-1-en-3-one + phosphate [RHEA:21700]
  5-(methylsulfanyl)-D-ribulose 1-phosphate = 5-methylsulfanyl-2,3-dioxopentyl phosphate + H2O [RHEA:15549]
Step 5 of 6: acireductone dioxygenase (Fe(2+)-requiring) (EC 1.13.11.54); acireductone dioxygenase (Ni(2+)-requiring) (EC 1.13.11.53). Genes: F511_35894 (A0A2Z7CF82)
  1,2-dihydroxy-5-(methylsulfanyl)pent-1-en-3-one + O2 = 4-methylsulfanyl-2-oxobutanoate + formate + 2 H(+) [RHEA:24504]
  1,2-dihydroxy-5-(methylsulfanyl)pent-1-en-3-one + O2 = 3-(methylsulfanyl)propanoate + CO + formate + 2 H(+) [RHEA:14161]
